MapMan bin: Protein homeostasis > autophagy > nucleation complexes
Species: Capsicum annuum
Database: MapMan bin assignment (PLAZA 5.0)
Identifier: 19.3.2
Parent bin: Protein homeostasis > autophagy
Child terms with annotated genes: Protein homeostasis > autophagy > nucleation complexes > phosphatidylinositol 3-kinase component VPS34/PI3K (1); Protein homeostasis > autophagy > nucleation complexes > regulatory component VPS30/ATG6 (1); Protein homeostasis > autophagy > nucleation complexes > auxiliary ATG6-stability component TRAF1 (3); Protein homeostasis > autophagy > nucleation complexes > regulatory kinase component VPS15 (1); Protein homeostasis > autophagy > nucleation complexes > complex-I component ATG14 (1); Protein homeostasis > autophagy > nucleation complexes > complex-II component VPS38/UVRAG (1)

Protein homeostasis > autophagy > nucleation complexes > phosphatidylinositol 3-kinase component VPS34/PI3K (1):
- CAN.G1905.4

Protein homeostasis > autophagy > nucleation complexes > regulatory component VPS30/ATG6 (1):
CAN.G239.1

Protein homeostasis > autophagy > nucleation complexes > auxiliary ATG6-stability component TRAF1 (3):
CAN.G1007.9, CAN.G1867.3, CAN.G638.71

Protein homeostasis > autophagy > nucleation complexes > regulatory kinase component VPS15 (1):
- CAN.G787.12

Protein homeostasis > autophagy > nucleation complexes > complex-I component ATG14 (1):
CAN.G617.5

Protein homeostasis > autophagy > nucleation complexes > complex-II component VPS38/UVRAG (1):
- CAN.G1333.13
